Mycolic acid biosynthesis - Sporomusa termitida
KEGG pathway sted00074
Organism: Sporomusa termitida (Prokaryotes > Bacteria > other Bacillota > Sporomusa)
Projected from a reference pathway through KEGG orthologs, so not all of it need apply to this organism.
Class: Metabolism > Lipid metabolism

Mycolic acids are alpha-alkyl, beta-hydroxy long-chain fatty acids, which are essential components of the cell walls of mycobacteria and related bacteria such as Nocardia and Rhodococcus. The structures of mycolic acids are composed of a meromycolic chain and an alpha-branch. Functional groups and carbon chain lengths vary depending on the genus, species and strain levels of bacteria. Corynebacteria also synthesize mycolic acids, called corynomycolic acids, which are shorter and less modified than mycobacterial mycolic acids. In mycobacteria, the biosynthetic pathway starts with de novo synthesis and elongation of fatty acids by FAS I and FAS II, respectively. FAS II products undergo further elongation, desaturation and modification to produce meromycolic acids, while carboxylation of very-long-chain acyl-CoA further elongated by FAS I yields carboxyacyl-CoA (alpha-branch). Mycolic beta-ketoester formed by condensation of the activated meromycolic chain and the carboxylated acyl chain, upon reduction, leads to the mature mycolate, TMM (trehalose monomycolate). Mycolyltransferase (Ag85) then catalyzes the transfer of a mycolate from TMM to the cell wall arabinogalactan and to other TMMs to form mAGP and TDM (trehalose dimycolate), respectively.

Reactions:
Malonyl-CoA + Acyl-carrier protein => Malonyl-[acyl-carrier protein]. Malonyl-CoA + Acyl-carrier protein <=> CoA + Malonyl-[acyl-carrier protein] (R01626, EC 2.3.1.39). Catalysed by [acyl-carrier-protein] S-malonyltransferase: fabD (SPTER_17480).
Apo-[acyl-carrier protein] => Acyl-carrier protein. CoA + Apo-[acyl-carrier protein] <=> Adenosine 3',5'-bisphosphate + Acyl-carrier protein (R01625, EC 2.7.8.7). Catalysed by holo-[acyl-carrier protein] synthase: acpS (SPTER_08460).

Other genes on the map:
acpP_1 (SPTER_15260): Acyl carrier protein [K02078]
acpP_2 (SPTER_17500): Acyl carrier protein [K02078]
